L-proline degradation into L-glutamate in Mycolicibacterium moriokaense

Class: Amino-acid degradation. Proteins placed by automatic annotation (unreviewed entries).

Sub-pathway: L-glutamate from L-proline
Step 1 of 2: proline dehydrogenase (EC 1.5.5.2). Genes: C8E89_109210 (A0A318HFV0)
  L-proline + a quinone = (S)-1-pyrroline-5-carboxylate + a quinol + H(+) [RHEA:23784]
Step 2 of 2: L-glutamate gamma-semialdehyde dehydrogenase (EC 1.2.1.88). Genes: C8E89_109211 (A0A318HFQ0)
  L-glutamate 5-semialdehyde + NAD(+) + H2O = L-glutamate + NADH + 2 H(+) [RHEA:30235]
